Organism: Zea mays
Source: MapMan bin assignment (MapMan store resource 537)

Regulatory (2):
- LOC100194303 (uncharacterized LOC100194303)
- LOC100502126 (uncharacterized LOC100502126)

Regulatory (1):
LOC103640742

Regulatory (1):
- LOC100191706 (uncharacterized LOC100191706)

MapMan bin: Protein biosynthesis > ribosome biogenesis > rRNA biosynthesis > rRNA transcription
Identifier: 17.1.1.1
Parent bin: Protein biosynthesis > ribosome biogenesis > rRNA biosynthesis
Child terms with annotated genes: Protein biosynthesis > ribosome biogenesis > rRNA biosynthesis > rRNA transcription > regulatory protein (NCL) (2); Protein biosynthesis > ribosome biogenesis > rRNA biosynthesis > rRNA transcription > regulatory protein (NOF1) (1); Protein biosynthesis > ribosome biogenesis > rRNA biosynthesis > rRNA transcription > regulatory protein (MAS2) (1)
